Organism: Erwinia amylovora ATCC 49946, genome GCF_000027205.1 (Gammaproteobacteria); 17 of 20 orthologous groups of one pathway present.

- PurF, Glutamine phosphoribosylpyrophosphate amidotransferase (COG0034; EC 2.4.2.14): EAM_RS11235 (WP_004158674.1, 505 aa)
  5-phospho-beta-D-ribosylamine + L-glutamate + diphosphate = 5-phospho-alpha-D-ribose 1-diphosphate + L-glutamine + H2O
- PurD, Phosphoribosylamine-glycine ligase (COG0151; EC 6.3.4.13): EAM_RS01335 (WP_004155017.1, 426 aa), EAM_RS02085 (WP_004160211.1, 417 aa)
  5-phospho-beta-D-ribosylamine + glycine + ATP = N(1)-(5-phospho-beta-D-ribosyl)glycinamide + ADP + phosphate + H(+)
- PurN, Folate-dependent phosphoribosylglycinamide formyltransferase (COG0299; EC 2.1.2.2): EAM_RS11895 (WP_004159039.1, 212 aa)
  N(1)-(5-phospho-beta-D-ribosyl)glycinamide + (6R)-10-formyltetrahydrofolate = N(2)-formyl-N(1)-(5-phospho-beta-D-ribosyl)glycinamide + (6S)-5,6,7,8-tetrahydrofolate + H(+)
- PurT, Formate-dependent phosphoribosylglycinamide formyltransferase (COG0027; EC 2.1.2.-): EAM_RS09615 (WP_004157931.1, 392 aa)
- PurU, Formyltetrahydrofolate hydrolase (COG0788; EC 3.5.1.10): EAM_RS09260 (WP_004157801.1, 282 aa)
  (6R)-10-formyltetrahydrofolate + H2O = (6S)-5,6,7,8-tetrahydrofolate + formate + H(+)
- PurL1, Phosphoribosylformylglycinamidine (FGAM) synthase, synthetase domain (COG0046; EC 6.3.5.3): EAM_RS12200 (WP_004159172.1, 1294 aa)
  N(2)-formyl-N(1)-(5-phospho-beta-D-ribosyl)glycinamide + L-glutamine + ATP + H2O = 2-formamido-N(1)-(5-O-phospho-beta-D-ribosyl)acetamidine + L-glutamate + ADP + phosphate + H(+)
- PurL2, Phosphoribosylformylglycinamidine (FGAM) synthase, glutamine amidotransferase domain (COG0047; EC 6.3.5.3): EAM_RS12200 (WP_004159172.1, 1294 aa)
  N(2)-formyl-N(1)-(5-phospho-beta-D-ribosyl)glycinamide + L-glutamine + ATP + H2O = 2-formamido-N(1)-(5-O-phospho-beta-D-ribosyl)acetamidine + L-glutamate + ADP + phosphate + H(+)
- PurM, Phosphoribosylaminoimidazole (AIR) synthetase (COG0150; EC 6.3.3.1): EAM_RS11890 (WP_004159038.1, 346 aa)
  2-formamido-N(1)-(5-O-phospho-beta-D-ribosyl)acetamidine + ATP = 5-amino-1-(5-phospho-beta-D-ribosyl)imidazole + ADP + phosphate + H(+)
- PurK, Phosphoribosylaminoimidazole carboxylase (NCAIR synthetase) (COG0026; EC 6.3.4.18): EAM_RS05175 (WP_004156467.1, 355 aa)
  5-amino-1-(5-phospho-beta-D-ribosyl)imidazole + hydrogencarbonate + ATP = 5-carboxyamino-1-(5-phospho-D-ribosyl)imidazole + ADP + phosphate + 2 H(+)
- PurE, Phosphoribosylcarboxyaminoimidazole (NCAIR) mutase (COG0041; EC 5.4.99.18): EAM_RS05180 (WP_004156468.1, 169 aa)
  5-carboxyamino-1-(5-phospho-D-ribosyl)imidazole + H(+) = 5-amino-1-(5-phospho-D-ribosyl)imidazole-4-carboxylate
- PurC, Phosphoribosylaminoimidazole-succinocarboxamide (SAICAR) synthase (COG0152; EC 6.3.2.6): EAM_RS11835 (WP_004159011.1, 237 aa)
  5-amino-1-(5-phospho-D-ribosyl)imidazole-4-carboxylate + L-aspartate + ATP = (2S)-2-[5-amino-1-(5-phospho-beta-D-ribosyl)imidazole-4-carboxamido]succinate + ADP + phosphate + 2 H(+)
- PurB, Adenylosuccinate lyase (COG0015; EC 4.3.2.2): EAM_RS07365 (WP_004157199.1, 456 aa)
  (1) N(6)-(1,2-dicarboxyethyl)-AMP = fumarate + AMP. (2) (2S)-2-[5-amino-1-(5-phospho-beta-D-ribosyl)imidazole-4-carboxamido]succinate = 5-amino-1-(5-phospho-beta-D-ribosyl)imidazole-4-carboxamide + fumarate
- PurH, Phosphoribosylaminoimidazolecarboxamide formyltransferase (AICAR transformylase) (COG0138; EC 2.1.2.3): EAM_RS01340 (WP_004161762.1, 529 aa), EAM_RS03245 (WP_004159758.1, 1074 aa)
  (6R)-10-formyltetrahydrofolate + 5-amino-1-(5-phospho-beta-D-ribosyl)imidazole-4-carboxamide = 5-formamido-1-(5-phospho-D-ribosyl)imidazole-4-carboxamide + (6S)-5,6,7,8-tetrahydrofolate
- PurA, Adenylosuccinate synthase (COG0104; EC 6.3.4.4): EAM_RS02280 (WP_004160126.1, 432 aa)
  IMP + L-aspartate + GTP = N(6)-(1,2-dicarboxyethyl)-AMP + GDP + phosphate + 2 H(+)
- GuaB, IMP dehydrogenase/GMP reductase (COG0516; EC 1.1.1.205): EAM_RS03570 (WP_004159675.1, 346 aa), EAM_RS12010 (WP_004159092.1, 488 aa)
  IMP + NAD(+) + H2O = XMP + NADH + H(+)
- GuaA1, GMP synthase, glutamine amidotransferase domain (COG0518; EC 6.3.5.2): EAM_RS12005 (WP_013036159.1, 526 aa)
  XMP + L-glutamine + ATP + H2O = GMP + L-glutamate + AMP + diphosphate + 2 H(+)
- GuaA2, GMP synthase, PP-ATPase domain/subunit (COG0519; EC 6.3.5.2): EAM_RS12005 (WP_013036159.1, 526 aa)
  XMP + L-glutamine + ATP + H2O = GMP + L-glutamate + AMP + diphosphate + 2 H(+)
Not found in this genome: PurS (COG1828), PurP (COG1759), PurO (COG3363)

Pathway or system: Purine biosynthesis.
